# Acarbose and validamycin biosynthesis - Xanthomonas citri subsp. citri 306
KEGG pathway xct00525
Organism: Xanthomonas citri subsp. citri 306 (Prokaryotes > Bacteria > other Gammaproteobacteria > Xanthomonas)
Derived from the reference map by orthology, which does not show that the pathway is active here.
Class: Metabolism > Biosynthesis of other secondary metabolites

## Reactions
* D-Glucose 1-phosphate => dTDP-glucose. dTTP + D-Glucose 1-phosphate <=> Diphosphate + dTDP-glucose (R02328, EC 2.7.7.24). Catalysed by glucose-1-phosphate thymidylyltransferase: J151_03769.
* dTDP-glucose => dTDP-4-oxo-6-deoxy-D-glucose. dTDP-glucose <=> dTDP-4-oxo-6-deoxy-D-glucose + H2O (R06513, EC 4.2.1.46). Catalysed by dTDP-glucose 4,6-dehydratase: J151_03770.
